NADH dehydrogenase in Rickettsiales endosymbiont of Stachyamoeba lipophora RICK01

Genome GCF_003932735.1 (Alphaproteobacteria); 15 of 15 orthologous groups present.

- NuoB, NADH:ubiquinone oxidoreductase 20 kD subunit (chain B) or related Fe-S oxidoreductase (COG0377; EC 7.1.1.2): EF513_RS05545 (WP_125216414.1, 176 aa)
- NuoD, NADH:ubiquinone oxidoreductase 49 kD subunit (chain D) (COG0649; EC 7.1.1.2): EF513_RS05535 (WP_125216412.1, 393 aa)
- NuoK, NADH:ubiquinone oxidoreductase subunit 11 or 4L (chain K) (COG0713; EC 7.1.1.2): EF513_RS05490 (WP_125216403.1, 109 aa)
- NuoA, NADH:ubiquinone oxidoreductase subunit 3 (chain A) (COG0838; EC 7.1.1.2): EF513_RS05550 (WP_125216415.1, 124 aa)
- NuoJ, NADH:ubiquinone oxidoreductase subunit 6 (chain J) (COG0839; EC 7.1.1.2): EF513_RS05495 (WP_125216404.1, 205 aa)
- NuoC, NADH:ubiquinone oxidoreductase 27 kD subunit (chain C) (COG0852; EC 7.1.1.2): EF513_RS05540 (WP_125216413.1, 204 aa)
- NuoH, NADH:ubiquinone oxidoreductase subunit 1 (chain H) (COG1005; EC 7.1.1.2): EF513_RS05510 (WP_125216407.1, 336 aa)
- NuoN, NADH:ubiquinone oxidoreductase subunit 2 (chain N) (COG1007; EC 7.1.1.2): EF513_RS05475 (WP_125216400.1, 476 aa)
- NuoM, NADH:ubiquinone oxidoreductase subunit 4 (chain M) (COG1008; EC 7.1.1.2): EF513_RS05480 (WP_125216401.1, 494 aa)
- NuoL, Membrane H+-translocase/NADH:ubiquinone oxidoreductase subunit 5 (chain L)/Multisubunit Na+/H+ antiporter, MnhA subunit (COG1009; EC 7.1.1.2): EF513_RS04410 (WP_125216204.1, 474 aa), EF513_RS05485 (WP_125216402.1, 644 aa)
- NuoG, NADH dehydrogenase/NADH:ubiquinone oxidoreductase 75 kD subunit (chain G) (COG1034; EC 7.1.1.2): EF513_RS05515 (WP_125216408.1, 683 aa)
- NuoI, Formate hydrogenlyase subunit 6/NADH:ubiquinone oxidoreductase 23 kD subunit (chain I) (COG1143; EC 7.1.1.2): EF513_RS05505 (WP_125216406.1, 159 aa)
- NuoF, NADH:ubiquinone oxidoreductase, NADH-binding 51 kD subunit (chain F) (COG1894; EC 7.1.1.2): EF513_RS05525 (WP_125216410.1, 426 aa)
- NuoE, NADH:ubiquinone oxidoreductase 24 kD subunit (chain E) (COG1905; EC 7.1.1.2): EF513_RS05530 (WP_125216411.1, 195 aa)
- NDUFA12, NADH:ubiquinone oxidoreductase NDUFA12 subunit (Leigh syndrome) (COG3761): EF513_RS05645 (WP_125216433.1, 118 aa)
